Organism: Flavobacterium frigoris. Proteins placed by automatic annotation (unreviewed entries).

Sub-pathway: L-homocysteine from S-adenosyl-L-homocysteine
Step 1 of 1: adenosylhomocysteinase (EC 3.13.2.1). Genes: ahcY (SAMN05444355_102460, A0A1H9GCU0)
  S-adenosyl-L-homocysteine + H2O = L-homocysteine + adenosine [RHEA:21708]

Pathway: L-homocysteine biosynthesis (amino-acid biosynthesis) in Flavobacterium frigoris.
